# Cell cycle organisation > mitosis and meiosis > chromatin condensation > condensin I/II complex > component CAP-C/SMC4

Organism: Olea europaea
Source: MapMan bin assignment (PLAZA 5.0)

Genes assigned to this bin (3):
- Oeu035695.1
- Oeu039527.1
- Oeu062107.2

Identifier: 13.3.1.1.1
Parent bin: Cell cycle organisation > mitosis and meiosis > chromatin condensation > condensin I/II complex
